# Nicotinate and nicotinamide metabolism - Romboutsia hominis
KEGG pathway rhom00760
Organism: Romboutsia hominis (Prokaryotes > Bacteria > Clostridia > Romboutsia)
Projected from a reference pathway through KEGG orthologs, so not all of it need apply to this organism.
Only part of this genome's gene assignments is listed here.
Class: Metabolism > Metabolism of cofactors and vitamins

Reactions:
* Nicotinate D-ribonucleotide <=> Deamino-NAD+. ATP + Nicotinate D-ribonucleotide <=> Diphosphate + Deamino-NAD+ (R03005, EC 2.7.7.18). Catalysed by nicotinate-nucleotide adenylyltransferase: FRIFI_0512.
* Deamino-NAD+ => NAD+. ATP + Deamino-NAD+ + Ammonia <=> AMP + Diphosphate + NAD+ (R00189, EC 6.3.1.5). Catalysed by NAD+ synthase: FRIFI_2424.
* Nicotinate D-ribonucleotide <=> Nicotinate. Nicotinate D-ribonucleotide + Diphosphate + ADP + Orthophosphate <=> Nicotinate + 5-Phospho-alpha-D-ribose 1-diphosphate + ATP + H2O + H+ (R01724, EC 6.3.4.21). Catalysed by nicotinate phosphoribosyltransferase: FRIFI_0009.
* Nicotinate D-ribonucleotide => Nicotinate D-ribonucleoside. Nicotinate D-ribonucleotide + H2O <=> Nicotinate D-ribonucleoside + Orthophosphate (R03346, EC 3.1.3.5). Catalysed by 5'-nucleotidase / UDP-sugar diphosphatase: FRIFI_1463.
* Nicotinate D-ribonucleoside <=> Nicotinate. Nicotinate D-ribonucleoside + Orthophosphate <=> Nicotinate + alpha-D-Ribose 1-phosphate + H+ (R02295, EC 2.4.2.1). Catalysed by purine-nucleoside phosphorylase: FRIFI_2148.
* Nicotinamide D-ribonucleotide <=> NAD+. ATP + Nicotinamide D-ribonucleotide <=> Diphosphate + NAD+ (R00137, EC 2.7.7.18). Catalysed by nicotinate-nucleotide adenylyltransferase: FRIFI_0512.
* NAD+ => NADP+. ATP + NAD+ <=> ADP + NADP+ (R00104, EC 2.7.1.23). Catalysed by NAD+ kinase: FRIFI_0444.
* Nicotinamide D-ribonucleotide => Nicotinamide-beta-riboside. Nicotinamide D-ribonucleotide + H2O <=> Nicotinamide-beta-riboside + Orthophosphate (R02323, EC 3.1.3.5). Catalysed by 5'-nucleotidase / UDP-sugar diphosphatase: FRIFI_1463.
* Nicotinamide-beta-riboside <=> Nicotinamide. Nicotinamide-beta-riboside + Orthophosphate <=> Nicotinamide + alpha-D-Ribose 1-phosphate (R02294, EC 2.4.2.1). Catalysed by purine-nucleoside phosphorylase: FRIFI_2148.
